Organism: Methylomonas koyamae. Proteins placed by automatic annotation (unreviewed entries).

Sub-pathway: acetyl-CoA from acetate
Step 1 of 2: acetate kinase (EC 2.7.2.1). Genes: ackA (A1355_04365, A0A177NQW3)
  acetate + ATP = acetyl phosphate + ADP [RHEA:11352]
Step 2 of 2: phosphate acetyltransferase (EC 2.3.1.8). Genes: A1355_04375 (A0A177NRD3)
  acetyl-CoA + phosphate = acetyl phosphate + CoA [RHEA:19521]

Pathway: acetyl-CoA biosynthesis (metabolic intermediate biosynthesis) in Methylomonas koyamae.
